Exopolysaccharide biosynthesis - Silicimonas algicola
KEGG pathway salo00543
Organism: Silicimonas algicola (Prokaryotes > Bacteria > Alphaproteobacteria > Silicimonas)
Projected from a reference pathway through KEGG orthologs, so not all of it need apply to this organism.
Class: Metabolism > Glycan biosynthesis and metabolism

## Genes
cysE (EF888_13235): serine O-acetyltransferase [K00640; EC 2.3.1.30]
EF888_04750: sugar transferase [K16566]
EF888_04910: sugar transferase [K16566]
